Cofactor and Prosthetic Group Biosynthesis in Sphingomonas mali NBRC 15500
Subsystem of EMBL GEMs Sphingomonas mali NBRC 15500, a genome-scale metabolic model of Sphingomonas mali NBRC 15500. It holds 135 reactions and 110 genes.
The model file names no subsystems; reactions are grouped by the subsystem or pathway that their identifiers have in BiGG, VMH, KEGG or MetaCyc, so a group may be only a fragment of its pathway.

1. 4-amino-4-deoxychorismate synthase (ADCS), EC 2.6.1.85
   Chorismate + L-Glutamine => 4-amino-4-deoxychorismate + L-Glutamate  (cytosol)
   Genes: WP_066827042.1

2. 4-aminobenzoate synthase (ADCL), EC 4.1.3.38
   4-amino-4-deoxychorismate => 4-Aminobenzoate + H+ + Pyruvate  (cytosol)
   Genes: WP_066826688.1 or WP_066827042.1

3. Dihydropteroate synthase (DHPS2), EC 2.5.1.15
   4-Aminobenzoate + 6-hydroxymethyl-dihydropterin pyrophosphate => Dihydropteroate + Diphosphate  (cytosol)
   Genes: WP_066825025.1

4. Dihydrofolate synthase (DHFS), EC 6.3.2.17
   ATP + Dihydropteroate + L-Glutamate => ADP + 7,8-Dihydrofolate + H+ + Phosphate  (cytosol)
   Genes: WP_066821959.1

5. Dihydrofolate reductase (DHFR), EC 1.5.1.3
   7,8-Dihydrofolate + H+ + NADPH <=> NADP+ + 5,6,7,8-Tetrahydrofolate  (cytosol)
   Genes: WP_066820439.1 or WP_066821800.1

6. 1-deoxy-D-xylulose 5-phosphate synthase (DXPS), EC 2.2.1.7
   Glyceraldehyde 3-phosphate + H+ + Pyruvate => CO2 + 1-deoxy-D-xylulose 5-phosphate  (cytosol)

7. 1-deoxy-D-xylulose reductoisomerase (DXPRIi), EC 1.1.1.267
   1-deoxy-D-xylulose 5-phosphate + H+ + NADPH => 2-C-methyl-D-erythritol 4-phosphate + NADP+  (cytosol)
   Genes: WP_066819772.1

8. 2-C-methyl-D-erythritol 4-phosphate cytidylyltransferase (MEPCT), EC 2.7.7.60
   2-C-methyl-D-erythritol 4-phosphate + CTP + H+ => 4-(cytidine 5'-diphospho)-2-C-methyl-D-erythritol + Diphosphate  (cytosol)
   Genes: WP_066819819.1

9. 4-(cytidine 5'-diphospho)-2-C-methyl-D-erythritol kinase (CDPMEK), EC 2.7.1.148
   4-(cytidine 5'-diphospho)-2-C-methyl-D-erythritol + ATP => 2-phospho-4-(cytidine 5'-diphospho)-2-C-methyl-D-erythritol + ADP + H+  (cytosol)
   Genes: WP_066819941.1

10. 2-C-methyl-D-erythritol 2,4-cyclodiphosphate synthase (MECDPS), EC 4.6.1.12
   2-phospho-4-(cytidine 5'-diphospho)-2-C-methyl-D-erythritol => 2-C-methyl-D-erythritol 2,4-cyclodiphosphate + CMP  (cytosol)
   Genes: WP_066819819.1

11. 2C-methyl-D-erythritol 2,4 cyclodiphosphate dehydratase (MECDPDH2)
   2-C-methyl-D-erythritol 2,4-cyclodiphosphate + NADH => 1-hydroxy-2-methyl-2-(E)-butenyl 4-diphosphate + H2O + NAD+  (cytosol)
   Genes: WP_066826925.1

12. 1-hydroxy-2-methyl-2-(E)-butenyl 4-diphosphate reductase (dmpp) (DMPPS), EC 1.17.1.2
   H+ + 1-hydroxy-2-methyl-2-(E)-butenyl 4-diphosphate + NADH => Dimethylallyl diphosphate + H2O + NAD+  (cytosol)
   Genes: WP_066817333.1 or WP_066827107.1

13. Dimethylallyltranstransferase (DMATT), EC 2.5.1.1
   Dimethylallyl diphosphate + Isopentenyl diphosphate => Geranyl diphosphate + Diphosphate  (cytosol)
   Genes: WP_066820990.1 or WP_066825687.1

14. Geranyltranstransferase (GRTT), EC 2.5.1.10
   Geranyl diphosphate + Isopentenyl diphosphate => Farnesyl diphosphate + Diphosphate  (cytosol)
   Genes: WP_066820990.1 or WP_066825687.1 or WP_066827098.1

15. Heme O synthase (HEMEOS), EC 2.5.1.-
   Farnesyl diphosphate + H2O + Protoheme => Heme O + Diphosphate  (cytosol)
   Genes: WP_066825834.1

16. Octaprenyl pyrophosphate synthase (OCTDPS), EC 2.5.1.90
   Farnesyl diphosphate + 5 Isopentenyl diphosphate => All-trans-Octaprenyl diphosphate + 5 Diphosphate  (cytosol)
   Genes: WP_066820990.1

17. 1,4-dihydroxy-2-naphthoate octaprenyltransferase (DHNAOT)
   1,4-Dihydroxy-2-naphthoate + All-trans-Octaprenyl diphosphate => 2-Demethylmenaquinone 8 + CO2 + H+ + Diphosphate  (cytosol)

18. S-adenosylmethione:2-demethylmenaquinone methyltransferase (AMMQT8_2)
   2-Demethylmenaquinone 8 + S-Adenosyl-L-methionine => S-Adenosyl-L-homocysteine + H+ + Menaquinone 8  (cytosol)
   Genes: WP_066822917.1

19. L-aspartate oxidase (ASPO4)
   L-Aspartate + Menaquinone 8 => H+ + Iminoaspartate + Menaquinol 8  (cytosol)
   Genes: WP_066819981.1

20. Quinolinate synthase (QULNS), EC 2.5.1.72
   Dihydroxyacetone phosphate + Iminoaspartate => 2 H2O + Phosphate + Quinolinate  (cytosol)
   Genes: WP_066817383.1

21. Nicotinate-nucleotide diphosphorylase (carboxylating) (NNDPR), EC 2.4.2.19
   2 H+ + 5-Phospho-alpha-D-ribose 1-diphosphate + Quinolinate => CO2 + Nicotinate D-ribonucleotide + Diphosphate  (cytosol)
   Genes: WP_066817358.1

22. Hydroxybenzoate octaprenyltransferase (HBZOPT), EC 2.5.1.39
   4-Hydroxybenzoate + All-trans-Octaprenyl diphosphate => 3-Octaprenyl-4-hydroxybenzoate + Diphosphate  (cytosol)
   Genes: WP_066822926.1

23. Octaprenyl-hydroxybenzoate decarboxylase (OPHBDC), EC 4.1.1.98
   3-Octaprenyl-4-hydroxybenzoate + H+ => 2-Octaprenylphenol + CO2  (cytosol)

24. 2-Octaprenylphenol hydroxylase (OPHHX)
   2-Octaprenylphenol + 0.5 O2 => 2-Octaprenyl-6-hydroxyphenol  (cytosol)
   Genes: WP_066824015.1

25. Undecaprenyl diphosphate synthase (UDCPDPS), EC 2.5.1, 2.5.1.31, 2.5.1.
   Farnesyl diphosphate + 8 Isopentenyl diphosphate => 8 Diphosphate + Undecaprenyl diphosphate  (cytosol)
   Genes: WP_084250168.1

26. 1-hydroxy-2-methyl-2-(E)-butenyl 4-diphosphate reductase (ipdp) (IPDPS), EC 1.17.1.2
   H+ + 1-hydroxy-2-methyl-2-(E)-butenyl 4-diphosphate + NADH => H2O + Isopentenyl diphosphate + NAD+  (cytosol)
   Genes: WP_066817333.1 or WP_066827107.1

27. Pyridoxine 5'-phosphate synthase (PDX5PS)
   1-deoxy-D-xylulose 5-phosphate + NAD+ + O-Phospho-4-hydroxy-L-threonine => CO2 + H+ + 2 H2O + NADH + Pyridoxine 5'-phosphate + Phosphate  (cytosol)

28. Pyridoxine 5'-phosphate oxidase (PDX5POi), EC 1.4.3.5
   O2 + Pyridoxine 5'-phosphate => Hydrogen peroxide + Pyridoxal 5'-phosphate  (cytosol)
   Genes: WP_066826767.1 or WP_084250501.1

29. D-alanine transaminase (ALATA_D2)
   D-Alanine + Pyridoxal 5'-phosphate => Pyridoxamine 5'-phosphate + Pyruvate  (cytosol)
   Genes: WP_066821225.1

30. Hypothetical enyme (HYPOE), EC 3.1.3.74
   H2O + Pyridoxamine 5'-phosphate => Phosphate + Pyridoxamine  (cytosol)

31. Pyridoxamine 5'-phosphate oxidase (PYAM5PO), EC 1.4.3.5
   H2O + O2 + Pyridoxamine 5'-phosphate => Hydrogen peroxide + Ammonium + Pyridoxal 5'-phosphate  (cytosol)
   Genes: WP_066826767.1 or WP_084250501.1

32. Alanine transaminase (ALATA_L2)
   L-Alanine + Pyridoxal 5'-phosphate => Pyridoxamine 5'-phosphate + Pyruvate  (cytosol)
   Genes: WP_066821225.1

33. Pyridoxal 5-phosphate phosphatase (PYDXPP), EC 3.1.3.74
   H2O + Pyridoxal 5'-phosphate => Phosphate + Pyridoxal  (cytosol)
   Genes: WP_066821973.1

34. Pyridoxal kinase (PYDXK), EC 2.7.1.35
   ATP + Pyridoxal => ADP + H+ + Pyridoxal 5'-phosphate  (cytosol)

35. Pyridoxine 5-phosphate phosphatase (PDXPP), EC 3.1.3.74
   H2O + Pyridoxine 5'-phosphate => Phosphate + Pyridoxine  (cytosol)
   Genes: WP_066821973.1

36. Thiazole phosphate synthesis (THZPSN)
   ATP + L-Cysteine + 1-deoxy-D-xylulose 5-phosphate + L-Tyrosine => 4-Methyl-5-(2-phosphoethyl)-thiazole + L-Alanine + AMP + CO2 + H+ + H2O + Diphosphate + 4-Hydroxy-benzyl alcohol  (cytosol)
   Genes: WP_066826648.1

37. Thiamine-phosphate diphosphorylase (TMPPP), EC 2.5.1.3
   2-Methyl-4-amino-5-hydroxymethylpyrimidine diphosphate + 4-Methyl-5-(2-phosphoethyl)-thiazole + H+ => Diphosphate + Thiamin monophosphate  (cytosol)
   Genes: WP_066825018.1

38. Thiamine-phosphate kinase (TMPK), EC 2.7.4.16
   ATP + Thiamin monophosphate => ADP + Thiamine diphosphate  (cytosol)
   Genes: WP_066826648.1

39. Gamma-glutamylcysteine synthetase (GLUCYS), EC 6.3.2.2
   ATP + L-Cysteine + L-Glutamate => ADP + Gamma-L-Glutamyl-L-cysteine + H+ + Phosphate  (cytosol)

40. Glutathione synthetase (GTHS), EC 6.3.2.3
   ATP + Gamma-L-Glutamyl-L-cysteine + Glycine => ADP + Reduced glutathione + H+ + Phosphate  (cytosol)
   Genes: WP_066827718.1

41. Formaldehyde glutathione ligase (spontaneous) (FALGTHLs), EC 4.4.1.22
   Formaldehyde + Reduced glutathione <=> Hydroxymethylglutathione  (cytosol)
   Genes: none (spontaneous)

42. Formaldehyde dehydrogenase (FALDH2), EC 1.1.1, 1.1.1.284
   Hydroxymethylglutathione + NAD+ <=> S-Formylglutathione + H+ + NADH  (cytosol)
   Genes: WP_066821826.1

43. S-Formylglutathione hydralase (SFGTHi), EC 3.1.2.12
   S-Formylglutathione + H2O => Formate + Reduced glutathione + H+  (cytosol)
   Genes: WP_066821815.1

44. Glutathione oxidoreductase (GTHOr), EC 1.8.1.7
   Oxidized glutathione + H+ + NADPH <=> 2 Reduced glutathione + NADP+  (cytosol)
   Genes: WP_066822416.1

45. Glutamyl-tRNA synthetase (GLUTRS), EC 6.1.1.24
   ATP + L-Glutamate + TRNA (Glu) => AMP + L-Glutamyl-tRNA(Glu) + Diphosphate  (cytosol)
   Genes: WP_066822249.1 or WP_066824979.1 or WP_066826032.1

46. Glutamyl-tRNA reductase (GLUTRR), EC 1.2.1.70
   L-Glutamyl-tRNA(Glu) + H+ + NADPH => L-Glutamate 1-semialdehyde + NADP+ + TRNA (Glu)  (cytosol)

47. Glutamate-1-semialdehyde aminotransferase (G1SAT), EC 5.4.3.8
   L-Glutamate 1-semialdehyde <=> 5-Amino-4-oxopentanoate  (cytosol)

48. Porphobilinogen synthase (PPBNGS), EC 4.2.1.24
   2 5-Amino-4-oxopentanoate => H+ + 2 H2O + Porphobilinogen  (cytosol)
   Genes: WP_066827206.1

49. Hydroxymethylbilane synthase (HMBS), EC 4.3.1.8
   H2O + 4 Porphobilinogen => Hydroxymethylbilane + 4 Ammonium  (cytosol)
   Genes: WP_066821131.1

50. Uroporphyrinogen-III synthase (UPP3S), EC 4.2.1.75
   Hydroxymethylbilane => H2O + Uroporphyrinogen III  (cytosol)

51. Uroporphyrinogen methyltransferase (UPP3MT), EC 2.1.1.107
   2 S-Adenosyl-L-methionine + Uroporphyrinogen III => 2 S-Adenosyl-L-homocysteine + Dihydrosirohydrochlorin + H+  (cytosol)
   Genes: WP_066823362.1 or WP_066824411.1

52. Sirohydrochlorin dehydrogenase (NAD) (SHCHD2), EC 1.3.1.76
   Dihydrosirohydrochlorin + NAD+ => H+ + NADH + Sirohydrochlorin  (cytosol)
   Genes: WP_066824411.1

53. Sirohydrochlorin ferrochelatase (SHCHF), EC 4.99.1.4
   Fe2+ + Sirohydrochlorin => 3 H+ + Siroheme  (cytosol)
   Genes: WP_066824411.1

54. Uroporphyrinogen decarboxylase (uroporphyrinogen III) (UPPDC1), EC 4.1.1.37
   4 H+ + Uroporphyrinogen III => 4 CO2 + Coproporphyrinogen III  (cytosol)
   Genes: WP_066824171.1

55. Coproporphyrinogen oxidase (O2 required) (CPPPGO), EC 1.3.3.3
   Coproporphyrinogen III + 2 H+ + O2 => 2 CO2 + 2 H2O + Protoporphyrinogen IX  (cytosol)
   Genes: WP_066825430.1

56. Protoporphyrinogen oxidase (aerobic) (PPPGO), EC 1.3.3.4
   1.5 O2 + Protoporphyrinogen IX => 3 H2O + Protoporphyrin  (cytosol)
   Genes: WP_066824168.1 or WP_066826738.1

57. Ferrochelatase (FCLT), EC 4.99.1.1
   Fe2+ + Protoporphyrin => 2 H+ + Protoheme  (cytosol)
   Genes: WP_066824675.1

58. Oxygen Independent coproporphyrinogen-III oxidase (CPPPGO2), EC 1.3.99.22
   2 S-Adenosyl-L-methionine + Coproporphyrinogen III => 2 CO2 + 2 5'-Deoxyadenosine + 2 L-Methionine + Protoporphyrinogen IX  (cytosol)
   Genes: WP_066827159.1 or WP_066827724.1

59. 5'-deoxyadenosine nuclosidase (5DOAN)
   5'-Deoxyadenosine + H2O => 5'-deoxyribose + Adenine  (cytosol)

60. O-Phospho-4-hydroxy-L-threonine:2-oxoglutarate aminotransferase (OHPBAT), EC 2.6.1.52
   L-Glutamate + 2-Oxo-3-hydroxy-4-phosphobutanoate <=> 2-Oxoglutarate + O-Phospho-4-hydroxy-L-threonine  (cytosol)

61. 4-Hydroxy-L-threonine synthase (4HTHRS), EC 4.2.3.1
   H2O + O-Phospho-4-hydroxy-L-threonine => 4-Hydroxy-L-threonine + Phosphate  (cytosol)
   Genes: WP_066825849.1

62. 4-Hydroxy-L-threonine kinase (4HTHRK), EC 2.7.1
   4-Hydroxy-L-threonine + ATP => ADP + H+ + O-Phospho-4-hydroxy-L-threonine  (cytosol)

63. S-adenosylmethione:2-demthylmenaquinole methyltransferase (menaquinone 8) (AMMQLT8), EC 2.1.1.163
   2-Demethylmenaquinol 8 + S-Adenosyl-L-methionine => S-Adenosyl-L-homocysteine + H+ + Menaquinol 8  (cytosol)
   Genes: WP_066822813.1 or WP_066822917.1

64. 4-amino-2-methyl-5-phosphomethylpyrimidine synthetase (AMPMS)
   5-amino-1-(5-phospho-D-ribosyl)imidazole + H2O => 4-Amino-2-methyl-5-phosphomethylpyrimidine + 2 Formate + 4 H+  (cytosol)
   Genes: WP_066827796.1

65. Phosphomethylpyrimidine kinase (PMPK), EC 2.7.4.7
   4-Amino-2-methyl-5-phosphomethylpyrimidine + ATP => 2-Methyl-4-amino-5-hydroxymethylpyrimidine diphosphate + ADP  (cytosol)
   Genes: WP_066825018.1

66. 4-amino-2-methyl-5-phosphomethylpyrimidine synthetase (AMPMS2)
   5-amino-1-(5-phospho-D-ribosyl)imidazole + H2O + NAD+ => 4-Amino-2-methyl-5-phosphomethylpyrimidine + 2 Formate + 3 H+ + NADH  (cytosol)
   Genes: WP_066827796.1

67. Aspartate 1-decarboxylase (ASP1DC), EC 4.1.1.15
   L-Aspartate + H+ => Beta-Alanine + CO2  (cytosol)
   Genes: WP_066821086.1

68. Pantothenate synthase (PANTS), EC 6.3.2.1
   Beta-Alanine + ATP + (R)-Pantoate => AMP + H+ + (R)-Pantothenate + Diphosphate  (cytosol)
   Genes: WP_066827696.1

69. Pantothenate kinase (PNTK), EC 2.7.1.33
   ATP + (R)-Pantothenate => D-4'-Phosphopantothenate + ADP + H+  (cytosol)
   Genes: WP_066824909.1

70. L-aspartate oxidase (ASPO3)
   L-Aspartate + Ubiquinone-8 => H+ + Iminoaspartate + Ubiquinol-8  (cytosol)
   Genes: WP_066819981.1

71. L-aspartate oxidase (ASPO5), EC 1.5.99
   L-Aspartate + Fumarate => H+ + Iminoaspartate + Succinate  (cytosol)
   Genes: WP_066819981.1

72. L-aspartate oxidase (ASPO6), EC 1.4.3.16
   L-Aspartate + O2 => H+ + Hydrogen peroxide + Iminoaspartate  (cytosol)
   Genes: WP_066819981.1

73. Biotin synthase (ala-L producing) (BTS2)
   L-Cysteine + Dethiobiotin => L-Alanine + Biotin + 2 H+  (cytosol)
   Genes: WP_084250491.1

74. Biotin synthase (BTS3r), EC 2.8.1.6
   Dethiobiotin + 2 Sulfur <=> Biotin + Hydrogen sulfide  (cytosol)

75. Biotin synthase (BTS4), EC 2.8.1.6
   S-Adenosyl-L-methionine + Dethiobiotin + Sulfur => Biotin + 5'-Deoxyadenosine + H+ + L-Methionine  (cytosol)
   Genes: WP_084250491.1

76. Cyclic pyranopterin monophosphate synthase (CPMPS), EC 4.1.99.18
   GTP + H2O => Cyclic pyranopterin monophosphate + Diphosphate  (cytosol)
   Genes: (WP_066819026.1 and WP_066824867.1) or (WP_066820882.1 and WP_066824867.1)

77. Molybdopterin synthase (MPTS)
   Cyclic pyranopterin monophosphate + Cu2+ + 2 MoaD Protein with thiocarboxylate => 5 H+ + 2 MoaD Protein with carboxylate + Molybdopterin  (cytosol)
   Genes: WP_066817208.1 and WP_066817210.1

78. Molybdopterin synthase sulfurylase (MPTSS)
   ATP + H+ + MoaD Protein with carboxylate => MoaD Protein with bound AMP + Diphosphate  (cytosol)
   Genes: WP_066824002.1

79. MoaD sulfuration (nadh, assumed) (MOADSUx)
   IscS with bound sulfur + MoaD Protein with bound AMP + NADH => AMP + IscS sulfur acceptor protein + MoaD Protein with thiocarboxylate + NAD+  (cytosol)
   Genes: WP_066817210.1 and WP_066821935.1

80. ISC Cysteine desulfuration (ICYSDS)
   L-Cysteine + IscS sulfur acceptor protein => L-Alanine + IscS with bound sulfur  (cytosol)
   Genes: WP_066821935.1

81. Molybdopterin adenylyltransferase (MPTAT), EC 2.7.7.75
   ATP + H+ + Molybdopterin => Adenylated molybdopterin + Diphosphate  (cytosol)
   Genes: WP_066819680.1

82. Bis-molybdenum cofactor synthase (BMOCOS)
   Molybdenum cofactor + Adenylated molybdopterin => AMP + Bis-molybdenum cofactor + Cu2+  (cytosol)
   Genes: WP_066824873.1

83. Bis-molybdopterin guanine dinucleotide synthase (single GDP) (BMOGDS1)
   Bis-molybdenum cofactor + GTP + H+ => Bis-molybdopterin mono-guanine dinucleotide + Diphosphate  (cytosol)
   Genes: WP_066818948.1

84. Bis-molybdopterin guanine dinucleotide synthase (BMOGDS2)
   Bis-molybdopterin mono-guanine dinucleotide + GTP + H+ => Bis-molybdopterin guanine dinucleotide + Diphosphate  (cytosol)
   Genes: WP_066818948.1

85. Molybdenum cofactor synthase (MOCOS)
   2 H+ + Molybdate + Adenylated molybdopterin => AMP + Cu2+ + H2O + Molybdenum cofactor  (cytosol)
   Genes: WP_066824873.1

86. 3,4-Dihydroxy-2-butanone-4-phosphate synthase (DB4PS), EC 4.1.99.12
   D-Ribulose 5-phosphate => 3,4-dihydroxy-2-butanone 4-phosphate + Formate + H+  (cytosol)
   Genes: WP_066822238.1 or WP_066824117.1 or WP_066825235.1 or WP_084250054.1

87. Riboflavin synthase (RBFSa), EC 2.5.1.78
   4-(1-D-Ribitylamino)-5-aminouracil + 3,4-dihydroxy-2-butanone 4-phosphate => 6,7-Dimethyl-8-(1-D-ribityl)lumazine + 2 H2O + Phosphate  (cytosol)

88. Riboflavin synthase (RBFSb), EC 2.5.1.9
   2 6,7-Dimethyl-8-(1-D-ribityl)lumazine => 4-(1-D-Ribitylamino)-5-aminouracil + Riboflavin  (cytosol)
   Genes: WP_066822236.1

89. Riboflavin kinase (RBFK), EC 2.7.1.26
   ATP + Riboflavin => ADP + FMN + H+  (cytosol)
   Genes: WP_066820444.1

90. FMN adenylyltransferase (FMNAT), EC 2.7.7.2
   ATP + FMN + H+ => FAD + Diphosphate  (cytosol)
   Genes: WP_066820444.1

91. FMN reductase (FMNRx), EC 1.5.1.42
   FMN + H+ + NADH => Reduced FMN + NAD+  (cytosol)
   Genes: WP_066816959.1 or WP_066825595.1 or WP_066827865.1 or WP_084250469.1

92. FMN reductase (FMNRx2), EC 1.5.1.39
   FMN + H+ + NADPH => Reduced FMN + NADP+  (cytosol)
   Genes: WP_066816959.1 or WP_066825595.1 or WP_084250469.1

93. 1,4-dihydroxy-2-napthoyl-CoA synthase (DHNCOAS)
   H+ + O-Succinylbenzoyl-CoA => 1,4-dihydroxy-2-napthoyl-CoA + H2O  (cytosol)

94. 1,4-dihydroxy-2-napthoyl-CoA thioesterase (DHNCOAT)
   1,4-dihydroxy-2-napthoyl-CoA + H2O => CoA + 1,4-Dihydroxy-2-naphthoate + H+  (cytosol)
   Genes: WP_066826898.1

95. Erythrose 4-phosphate dehydrogenase (E4PD), EC 1.2.1.72
   D-Erythrose 4-phosphate + H2O + NAD+ <=> 4-Phospho-D-erythronate + 2 H+ + NADH  (cytosol)
   Genes: WP_066817627.1

96. Erythronate 4-phosphate (4per) dehydrogenase (PERD), EC 1.1.1.290
   4-Phospho-D-erythronate + NAD+ <=> H+ + NADH + 2-Oxo-3-hydroxy-4-phosphobutanoate  (cytosol)

97. FAD reductase (FADRx), EC 1.5.1.45
   FAD + H+ + NADH => FADH2 + NAD+  (cytosol)
   Genes: WP_066818681.1

98. GDP diphosphokinase (GDPDPK), EC 2.7.6.5
   ATP + GDP => AMP + H+ + Guanosine 3',5'-bis(diphosphate)  (cytosol)
   Genes: WP_066827373.1

99. Guanosine-3',5'-bis(diphosphate) 3'-diphosphatase (PPGPPDP), EC 3.1.7.2
   H2O + Guanosine 3',5'-bis(diphosphate) => GDP + Diphosphate  (cytosol)
   Genes: WP_066827373.1

100. GTP cyclohydrolase I (GTPCI), EC 3.5.4.16
   GTP + H2O => 2-Amino-4-hydroxy-6-(erythro-1,2,3-trihydroxypropyl)dihydropteridine triphosphate + Formate + H+  (cytosol)
   Genes: WP_066821806.1 or WP_084249973.1

101. Dihydroneopterin triphosphate pyrophosphatase (DNTPPA), EC 3.6.1.67
   2-Amino-4-hydroxy-6-(erythro-1,2,3-trihydroxypropyl)dihydropteridine triphosphate + H2O => Dihydroneopterin monophosphate + H+ + Diphosphate  (cytosol)
   Genes: WP_066820744.1 or WP_066821845.1 or WP_066827235.1 or WP_066827595.1

102. Dihydroneopterin monophosphate dephosphorylase (DNMPPA), EC 3.6.1.-
   Dihydroneopterin monophosphate + H2O => Dihydroneopterin + Phosphate  (cytosol)
   Genes: WP_066820744.1 or WP_066825034.1 or WP_066827235.1 or WP_066827595.1

103. Dihydroneopterin aldolase reversible (DHNPA2r), EC 4.1.2.25
   Dihydroneopterin <=> 6-hydroxymethyl dihydropterin + Glycolaldehyde  (cytosol)

104. 6-hydroxymethyl-dihydropterin pyrophosphokinase (HPPK2), EC 2.7.6.3
   6-hydroxymethyl dihydropterin + ATP => 6-hydroxymethyl-dihydropterin pyrophosphate + AMP + H+  (cytosol)
   Genes: WP_066824082.1

105. GTP cyclohydrolase II (25drapp) (GTPCII2), EC 3.5.4.25
   GTP + 3 H2O => 2,5-Diamino-6-(ribosylamino)-4-(3H)-pyrimidinone 5'-phosphate + Formate + 2 H+ + Diphosphate  (cytosol)
   Genes: WP_066822238.1 or WP_066824117.1

106. Diaminohydroxyphosphoribosylaminopryrimidine deaminase (25drapp) (DHPPDA2), EC 3.5.4.26
   2,5-Diamino-6-(ribosylamino)-4-(3H)-pyrimidinone 5'-phosphate + H+ + H2O => 5-Amino-6-(5'-phosphoribosylamino)uracil + Ammonium  (cytosol)
   Genes: WP_066822242.1

107. 5-amino-6-(5-phosphoribosylamino)uracil reductase (APRAUR), EC 1.1.1.193
   5-Amino-6-(5'-phosphoribosylamino)uracil + H+ + NADPH => 5-Amino-6-(5'-phosphoribitylamino)uracil + NADP+  (cytosol)
   Genes: WP_066822242.1

108. Pyrimidine phosphatase (PMDPHT), EC 3.1.3.-
   5-Amino-6-(5'-phosphoribitylamino)uracil + H2O => 4-(1-D-Ribitylamino)-5-aminouracil + Phosphate  (cytosol)

109. GTP diphosphokinase (GTPDPK), EC 2.7.6.5
   ATP + GTP => AMP + Guanosine 3'-diphosphate 5'-triphosphate + H+  (cytosol)
   Genes: WP_066827373.1

110. Guanosine 3'-diphosphate 5'-triphosphate 3'-diphosphatase (GDPTPDP), EC 3.1.7.2
   Guanosine 3'-diphosphate 5'-triphosphate + H2O => GTP + Diphosphate  (cytosol)
   Genes: WP_066827373.1

111. Hydroxymethylpyrimidine kinase (ATP) (HMPK1), EC 2.7.1.49
   4-Amino-5-hydroxymethyl-2-methylpyrimidine + ATP => 4-Amino-2-methyl-5-phosphomethylpyrimidine + ADP + H+  (cytosol)
   Genes: WP_066825018.1

112. Isochorismate synthase (ICHORS), EC 5.4.4.2
   Chorismate <=> Isochorismate  (cytosol)

113. Isochorismatase (ICHORT), EC 3.3.2.1
   H2O + Isochorismate => 2,3-Dihydro-2,3-dihydroxybenzoate + Pyruvate  (cytosol)

114. 2,3-dihydro-2,3-dihydroxybenzoate dehydrogenase (DHBD), EC 1.3.1.28
   2,3-Dihydro-2,3-dihydroxybenzoate + NAD+ <=> 2,3-Dihydroxybenzoate + H+ + NADH  (cytosol)
   Genes: WP_066819523.1 or WP_066820693.1 or WP_066824721.1

115. 2,3-dihydroxybenzoate adenylate synthase (DHBS), EC 2.7.7.58
   2,3-Dihydroxybenzoate + ATP + H+ => (2,3-Dihydroxybenzoyl)adenylate + Diphosphate  (cytosol)

116. Enterochelin synthase (ENTCS_1)
   3 (2,3-Dihydroxybenzoyl)adenylate + 3 L-seryl-AMP => 6 AMP + Enterochelin + 6 H+  (cytosol)

117. Lipoyl(octanoyl) transferase (LIPOCT)
   H+ + Octanoyl-ACP (n-C8:0ACP) => Acyl carrier protein + Octanoate (protein bound)  (cytosol)
   Genes: WP_066825424.1

118. Lipoate synthase (LIPOS)
   [4Fe-4S] iron-sulfur cluster + 2 S-Adenosyl-L-methionine + H+ + NAD+ + Octanoate (protein bound) => [2Fe-2S] iron-sulfur cluster + 2 5'-Deoxyadenosine + 2 Fe2+ + Lipoate (protein bound) + 2 L-Methionine + NADH  (cytosol)
   Genes: WP_066819825.1

119. Biotin synthase (BTS5)
   [2Fe-2S] iron-sulfur cluster + S-Adenosyl-L-methionine + Dethiobiotin => [2Fe-1S] desulfurated iron-sulfur cluster + Biotin + 5'-Deoxyadenosine + H+ + L-Methionine  (cytosol)
   Genes: WP_084250491.1

120. SUF [2Fe-2S] regeneration (S2FE2SR)
   [2Fe-1S] desulfurated iron-sulfur cluster + ATP + H2O + SufBCD scaffold complex + SufSE with bound sulfur => ADP + 5 H+ + Phosphate + SufBCD with bound [2Fe-2S] cluster + SufSE sulfur acceptor complex  (cytosol)
   Genes: (WP_066820614.1 and WP_066821730.1 and WP_066822866.1 and WP_066822878.1 and WP_084250294.1) or (WP_066820614.1 and WP_066822866.1 and WP_066822878.1 and WP_084250294.1 and WP_084250541.1)

121. SUF [2Fe-2S] Synthesis II (S2FE2SS2)
   ATP + FADH2 + 2 Fe2+ + H2O + SufBCD with bound [2Fe-2S] cluster + 2 SufSE with bound sulfur => ADP + FAD + 7 H+ + Phosphate + SufBCD with two bound [2Fe-2S] clusters + 2 SufSE sulfur acceptor complex  (cytosol)

122. SUF [4Fe-4S] Reduction (S4FE4SR)
   FADH2 + 2 H+ + SufBCD with two bound [2Fe-2S] clusters => FAD + SufBCD with bound [4Fe-4S] cluster  (cytosol)
   Genes: WP_066822866.1 and WP_066822878.1 and WP_084250294.1

123. SUF [4Fe-4S] Transfer (S4FE4ST)
   4 H+ + SufBCD with bound [4Fe-4S] cluster => [4Fe-4S] iron-sulfur cluster + SufBCD scaffold complex  (cytosol)
   Genes: WP_066822866.1 and WP_066822878.1 and WP_066827928.1 and WP_084250294.1

124. SUF Cysteine desulfuration (SCYSDS)
   L-Cysteine + SufSE sulfur acceptor complex => L-Alanine + SufSE with bound sulfur  (cytosol)
   Genes: (WP_066820614.1 and WP_066821730.1) or (WP_066820614.1 and WP_084250541.1)

125. SUF [2Fe-2S] Transfer (S2FE2ST)
   4 H+ + SufBCD with bound [2Fe-2S] cluster => [2Fe-2S] iron-sulfur cluster + SufBCD scaffold complex  (cytosol)
   Genes: WP_066822866.1 and WP_066822878.1 and WP_066827928.1 and WP_084250294.1

126. 3-methyl-2-oxobutanoate hydroxymethyltransferase (MOHMT), EC 2.1.2.11
   3-Methyl-2-oxobutanoate + H2O + 5,10-Methylenetetrahydrofolate => 2-Dehydropantoate + 5,6,7,8-Tetrahydrofolate  (cytosol)
   Genes: WP_066815401.1

127. 2-dehydropantoate 2-reductase (DPR), EC 1.1.1.169
   2-Dehydropantoate + H+ + NADPH => NADP+ + (R)-Pantoate  (cytosol)
   Genes: WP_066821785.1

128. NAD diphosphatase (NADDP), EC 3.6.1.9
   H2O + NAD+ => AMP + 2 H+ + NMN  (cytosol)
   Genes: WP_066824215.1 or WP_066826640.1

129. Nicotinamide-nucleotide adenylyltransferase (NMNAT), EC 2.7.7.18
   ATP + H+ + NMN => NAD+ + Diphosphate  (cytosol)
   Genes: WP_066821409.1 or WP_066826501.1

130. NAD kinase (NADK), EC 2.7.1.23
   ATP + NAD+ => ADP + H+ + NADP+  (cytosol)
   Genes: WP_066819029.1

131. Phosphopantothenoylcysteine decarboxylase (PPCDC), EC 4.1.1.36
   N-((R)-4-Phosphopantothenoyl)-L-cysteine + H+ => CO2 + Pantetheine 4'-phosphate  (cytosol)

132. Pantetheine-phosphate adenylyltransferase (PTPATi), EC 2.7.7.3
   ATP + H+ + Pantetheine 4'-phosphate => Dephospho-CoA + Diphosphate  (cytosol)
   Genes: WP_066825689.1

133. Dephospho-CoA kinase (DPCOAK), EC 2.7.1.24
   ATP + Dephospho-CoA => ADP + CoA + H+  (cytosol)
   Genes: WP_066824180.1

134. Ribosylnicotinamide kinase (RNMK), EC 2.7.1.22
   ATP + N Ribosylnicotinamide C11H15N2O5 => ADP + H+ + NMN  (cytosol)
   Genes: WP_066817788.1 or WP_066826501.1

135. (L-seryl)adenylate synthase (SERASr)
   ATP + H+ + L-Serine <=> Diphosphate + L-seryl-AMP  (cytosol)
   Genes: WP_084250420.1

Genes: WP_066825849.1, WP_066826688.1, WP_066827042.1, WP_066821225.1, WP_066822813.1, WP_066822917.1, WP_066827796.1, WP_066822242.1, WP_066821086.1, WP_066819981.1, WP_066824873.1, WP_066818948.1, WP_084250491.1, WP_066819941.1, WP_066819026.1, WP_066824867.1, WP_066820882.1, WP_066825430.1, WP_066827159.1, WP_066827724.1, WP_066822238.1, WP_066824117.1, WP_066825235.1, WP_084250054.1, WP_066819523.1, WP_066820693.1, WP_066824721.1, WP_066820439.1, WP_066821800.1, WP_066821959.1, WP_066826898.1, WP_066825025.1, WP_066820990.1, WP_066825687.1, WP_066817333.1, WP_066827107.1, WP_066820744.1, WP_066825034.1, WP_066827235.1, WP_066827595.1, WP_066821845.1, WP_066824180.1, WP_066821785.1, WP_066819772.1, WP_066817627.1, WP_066818681.1, WP_066821826.1, WP_066824675.1, WP_066820444.1, WP_066816959.1, WP_066825595.1, WP_066827865.1, WP_084250469.1, WP_066827373.1, WP_066822249.1, WP_066824979.1, WP_066826032.1, WP_066827098.1, WP_066822416.1, WP_066827718.1, WP_066821806.1, WP_084249973.1, WP_066822926.1, WP_066825834.1, WP_066821131.1, WP_066825018.1, WP_066824082.1, WP_066821935.1, WP_066825424.1, WP_066819825.1, WP_066826925.1, WP_066819819.1, WP_066817210.1, WP_066815401.1, WP_066819680.1, WP_066817208.1, WP_066824002.1, WP_066824215.1, WP_066826640.1, WP_066819029.1, WP_066821409.1, WP_066826501.1, WP_066817358.1, WP_066824015.1, WP_066827696.1, WP_066826767.1, WP_084250501.1, WP_066821973.1, WP_066824909.1, WP_066827206.1, WP_066824168.1, WP_066826738.1, WP_066825689.1, WP_066817383.1, WP_066822236.1, WP_066817788.1, WP_066820614.1, WP_066821730.1, WP_066822866.1, WP_066822878.1, WP_084250294.1, WP_084250541.1, WP_066827928.1, WP_084250420.1, WP_066821815.1, WP_066824411.1, WP_066826648.1, WP_084250168.1, WP_066823362.1, WP_066824171.1